L-leucine biosynthesis in Thermothelomyces thermophilus ATCC 42464

Class: Amino-acid biosynthesis. Proteins placed by automatic annotation (unreviewed entries).

Sub-pathway: L-leucine from 3-methyl-2-oxobutanoate
Step 2 of 4: 3-isopropylmalate dehydratase (EC 4.2.1.33). Genes: MYCTH_2299349 (G2Q5P4)
  (2R,3S)-3-isopropylmalate = (2S)-2-isopropylmalate [RHEA:32287]
Step 3 of 4: 3-isopropylmalate dehydrogenase (EC 1.1.1.85). Genes: MYCTH_2304102 (G2QE84)
  (2R,3S)-3-isopropylmalate + NAD(+) = 4-methyl-2-oxopentanoate + CO2 + NADH [RHEA:32271]
